# Naphthalene degradation - Roseobacter denitrificans
KEGG pathway rde00626
Organism: Roseobacter denitrificans (Prokaryotes > Bacteria > Alphaproteobacteria > Roseobacter)
Genes are placed on KEGG's reference pathway by orthology. The organism may not use every step.
Class: Metabolism > Xenobiotics biodegradation and metabolism

Reactions
1-Hydroxymethylnaphthalene => 1-Naphthaldehyde. 1-Hydroxymethylnaphthalene + NAD+ <=> 1-Naphthaldehyde + NADH + H+ (R06917, EC 1.1.1.1). Catalysed by S-(hydroxymethyl)glutathione dehydrogenase / alcohol dehydrogenase: flhA (RD1_0887), flhA (RD1_3806).
(2-Naphthyl)methanol => 2-Naphthaldehyde. (2-Naphthyl)methanol + NAD+ <=> 2-Naphthaldehyde + NADH + H+ (R06927, EC 1.1.1.1). Catalysed by S-(hydroxymethyl)glutathione dehydrogenase / alcohol dehydrogenase: flhA.
